Gut microbiome atlas model msp_1662: alpha-Linolenic acid metabolism
Organism: unclassified Lachnospiraceae (metagenomic species pangenome msp_1662)
4 reactions.
The model file names no subsystems; reactions are grouped by the subsystem or pathway that their identifiers have in BiGG, VMH, KEGG or MetaCyc, so a group may be only a fragment of its pathway.

reaction | equation | compartment | EC | gene rule | PMID
rxn07677 | ATP + CoA + H+ + OPC-8:0 => PPi + AMP + OPC8-CoA | cytosol | 6.2.1.- | - | -
rxn07679 | H2O + trans-2-Enoyl-OPC8-CoA => 3-Hydroxy-OPC8-CoA | cytosol | 4.2.1.17, 4.2.1.74 | - | -
rxn07683 | H2O + trans-2-Enoyl-OPC6-CoA => 3-Hydroxy-OPC6-CoA | cytosol | 4.2.1.17, 4.2.1.74 | - | -
rxn07687 | H2O + trans-2-Enoyl-OPC4-CoA => 3-Hydroxy-OPC4-CoA | cytosol | 4.2.1.17, 4.2.1.74 | - | -